Regulon: LOC107424606 targets
Species: Ziziphus jujuba
Database: PlantRegMap
Product: ethylene-responsive transcription factor ERF087
Method: promoter scan with the factor's binding motif, no further support

Genes with the motif in their promoter (1199):
LOC107425136, LOC107427541, LOC107414315, LOC107413994, LOC107407245, LOC107417376, LOC107408340, LOC107407681, LOC107408797, LOC107414692, TRNAQ-CUG, LOC107414913, LOC107433987, LOC107408308, LOC107416369, LOC107408102, LOC107409646, LOC107426849, LOC107409336, LOC107407494, LOC107407975, LOC107404380, LOC107413590, LOC107430761, LOC107418957,
LOC107432110, LOC107408420, LOC107408033, LOC107409455, LOC107415637, LOC107420062, LOC107414258, LOC107409267, LOC107421888, LOC107407916, LOC107433789, LOC107427099, LOC107423996, LOC107404383, LOC107430840, LOC107408682, LOC107406753, LOC107409507, LOC107406625, LOC107408900, LOC107425452, LOC107426329, LOC107412823, LOC107433366, LOC107409458,
LOC107416636, LOC107407903, LOC107408978, LOC107409501, LOC107408918, LOC107417371, LOC107407786, LOC107430153, LOC107405605, LOC107408356, LOC107410576, LOC107409151, LOC107424724, LOC107417381, LOC107432117, LOC107429705, LOC107430837, LOC107431720, LOC107411641, LOC107416692, LOC107431410, LOC107421491, LOC107407246, LOC107409498, LOC107407904,
LOC107417545, LOC107432048, LOC107429383, LOC107408639, LOC107409222, LOC107407326, LOC107412902, LOC107417458, LOC107424519, LOC107421039, LOC107417713, LOC107413163, LOC107431632, LOC107413529, LOC107431072, LOC107432141, LOC107416877, LOC107421200, LOC107407623, LOC107419751, LOC107408711, LOC107405344, LOC107408073, LOC107409087, LOC107417308,
LOC107409662, LOC107421830, LOC107403611, LOC107409135, LOC107426590, LOC107418231, LOC107403421, LOC107410681, LOC107425934, LOC107408049, LOC107408079, LOC107408972, LOC107424171, LOC107422665, LOC107433089, LOC107422216, LOC107434483, LOC107434447, LOC107409082, LOC107408383, LOC107426745, LOC107425994, LOC107407907, LOC107410105, LOC107422357,
LOC107413795, LOC107405669, LOC107414520, LOC107434062, LOC107426384, LOC107407950, LOC107431691, LOC107434970, LOC107419779, LOC107420555, LOC107406602, LOC107434997, LOC107405778, LOC107419636, LOC107408670, LOC107434246, LOC107406788, LOC107408190, LOC107406328, LOC107409533, LOC107409311, LOC107426075, LOC107415327, LOC107434367, LOC107433523,
LOC107409875, LOC107404559, LOC107431989, LOC107407620, LOC107406582, LOC107406230, LOC107407726, LOC107408318, LOC107408357, LOC107408573, LOC107431623, LOC107407425, LOC107420052, LOC107422908, LOC107429936, LOC107410736, LOC107434857, LOC107408415, LOC107420263, LOC107408053, LOC107415781, LOC107409677, LOC107408321, LOC107408359, LOC107412834,
LOC107425973, LOC107425271, LOC107435031, LOC107407195, LOC107408866, LOC107414678, LOC107410066, LOC107413171, LOC107409055, LOC107403936, LOC107434467, LOC107410007, LOC107408499, LOC107410504, LOC107432914, LOC107418962, LOC107430238, LOC107410337, LOC107415123, LOC107415263, LOC107413735, LOC107408389, LOC107414458, LOC107424237, LOC107418893,
LOC107415788, LOC107408227, LOC107421738, LOC107427782, LOC107420322, LOC107426067, LOC107408538, LOC107408393, LOC107407906, LOC107407063, LOC107432298, LOC107408114, LOC107409139, LOC107433316, LOC107428324, LOC107434808, LOC107409145, LOC107420520, LOC107412951, LOC107414668, LOC107423961, LOC107408717, LOC107426037, LOC107408842, LOC107423714,
LOC107431768, LOC107412786, LOC107423435, LOC107424982, LOC107430404, LOC107432357, LOC107408111, LOC107426665, LOC107414750, LOC107412287, LOC107407838, LOC107414260, LOC107407760, LOC107408587, LOC107408366, LOC107419593, LOC107407918, LOC107421079, LOC107409314, LOC107406696, LOC107433328, LOC107406910, LOC107409672, LOC107411136, LOC107405635,
LOC107425701, LOC107405392, LOC107409623, LOC107412602, LOC107408319, LOC107409185, LOC107429725, LOC107432262, LOC107423957, TRNAR-CCG, LOC107424016, LOC107407527, LOC107409962, TRNAR-UCU, LOC107412649, LOC107406076, LOC107408116, LOC107408113, LOC107408446, LOC107428633, LOC107407428, LOC107421785, LOC107406368, LOC107418882, LOC107408714,
LOC107409194, LOC107412339, LOC107409289, LOC107412417, LOC107424713, TRNAP-AGG, LOC107431801, LOC107408021, LOC107430618, LOC107415462, LOC107408421, LOC107408322, LOC107405711, LOC107418815, LOC107409460, LOC107418062, LOC107430623, LOC107411168, LOC107408022, LOC107434573, LOC107419774, LOC107404225, LOC107421318, LOC107408237, LOC107419733,
LOC107433302, LOC107413126, TRNAA-CGC, LOC107416953, LOC107419006, LOC107404758, LOC107423742, LOC107408826, LOC107422626, LOC107405747, LOC107434887, LOC107407634, LOC107406799, LOC107410987, LOC107409421, LOC107408438, LOC107413210, LOC107411929, LOC107417548, LOC107429351, LOC107426856, LOC107434588, LOC107404779, LOC107408985, LOC107410336,
LOC107429402, LOC107421343, LOC107409003, LOC107421273, LOC107408355, LOC107426662, LOC107413203, LOC107426062, LOC107434869, LOC107406006, LOC107412543, LOC107408037, LOC107409365, LOC107412371, LOC107414925, LOC107405326, LOC107409213, LOC107407742, LOC107426227, LOC107408699, LOC107422356, LOC107409128, LOC107403580, LOC107424124, LOC107423177,
LOC107431121, LOC107405903, LOC107434495, LOC107431355, LOC107430077, LOC107424903, TRNAE-CUC, LOC107423255, LOC107403749, LOC107433086, LOC107404115, LOC107416255, LOC107408296, LOC107403463, LOC107430448, LOC107404970, LOC107411879, LOC107414320, LOC107430898, LOC107428834, LOC107434315, LOC107425038, LOC107422166, LOC107408648, LOC107409569,
LOC107408164, LOC107428125, LOC107430986, LOC107408702, LOC107406663, LOC107409045, LOC107409543, LOC107409114, LOC107408200, LOC107407947, LOC107407582, LOC107404334, LOC107419301, LOC107417386, LOC107408603, LOC107416685, LOC107408458, LOC107416524, LOC107421876, LOC107414706, LOC107421894, LOC107412021, LOC107408888, LOC107435436, LOC107425099,
LOC107409399, LOC107408710, LOC107406171, LOC107407635, LOC107410099, LOC107433212, LOC107409306, LOC107434956, LOC107406420, LOC107408471, LOC107403668, LOC107417613, LOC107432032, LOC107409027, LOC107427993, LOC107407757, LOC107407972, LOC107407251, LOC107422710, LOC107409795, LOC107416937, LOC107403537, LOC107430535, LOC107418927, LOC107408704,
LOC107428505, LOC107407496, LOC107407549, LOC107411079, LOC107408101, LOC107416176, LOC107422344, LOC107407644, LOC107430968, LOC107427631, LOC107403266, LOC107410362, LOC107415060, LOC107418267, LOC107428387, LOC107417921, LOC107431797, LOC107404094, LOC107408091, LOC107409377, LOC107408613, LOC107425558, LOC107415450, LOC107408632, LOC107416362,
LOC107407961, LOC107404123, LOC107408264, LOC107414622, LOC107427724, LOC107425888, LOC107408933, LOC107418836, LOC107408266, LOC107423888, LOC107408854, TRNAE-UUC, LOC107424315, LOC107409664, LOC107417924, LOC107427043, LOC107409725, LOC107422925, LOC107429181, LOC107423853, LOC107426419, LOC107420873, LOC107409133, LOC107409464, LOC107408075,
LOC107408973, LOC107419065, LOC107434472, LOC107405755, LOC107405403, LOC107418294, LOC107409563, LOC107404186, LOC107420418, LOC107408209, LOC107415800, LOC107406232, LOC107406091, LOC107408277, LOC107429606, LOC107403691, LOC107408045, LOC107410356, LOC107412914, LOC107411135, LOC107406736, LOC107408753, LOC107408422, LOC107429247, TRNAR-CCU,
LOC107435718, LOC107412715, LOC107410341, LOC107403424, LOC107430830, LOC107409796, LOC107411321, LOC107409340, LOC107435183, LOC107423586, LOC107430179, LOC107407257, LOC107430966, LOC107409449, LOC107418194, LOC107408892, LOC107408038, LOC107406749, LOC107407857, LOC107420064, LOC107428369, LOC107421013, LOC107405596, LOC107435090, LOC107429603,
LOC107428222, LOC107427488, LOC107424059, LOC107414153, LOC107409690, LOC107406676, LOC107428583, LOC107408272, LOC107415645, LOC107408829, LOC107407555, LOC107419216, LOC107432807, LOC107408566, LOC107404557, LOC107413342, LOC107430873, LOC107419972, LOC107418035, LOC107430311, LOC107409428, LOC107420901, LOC107419030, LOC107431467, LOC107427942,
LOC107408830, LOC107423671, LOC107408627, LOC107409443, LOC107420696, LOC107409171, LOC107403526, LOC107426871, LOC107407645, LOC107409050, LOC107413506, LOC107433358, LOC107414875, LOC107428397, LOC107407856, LOC107432962, LOC107415698, LOC107421701, LOC107409383, LOC107406715, LOC107408140, LOC107409196, LOC107406432, LOC107428220, LOC107408551,
LOC107420967, LOC107408341, LOC107432374, LOC107408506, LOC107435515, LOC107433076, LOC107405376, LOC107407562, LOC107409209, LOC107415825, LOC107409243, LOC107406272, LOC107405433, LOC107426770, LOC107419276, LOC107434470, LOC107432414, LOC107408270, LOC107417041, LOC107409943, LOC107405412, LOC107410824, LOC107408986, LOC107406332, LOC107408719,
LOC107403449, LOC107410518, LOC107407787, LOC107426221, LOC107426097, LOC107416386, LOC107432086, LOC107425010, LOC107418025, LOC107431761, LOC107414835, LOC107429017, LOC107406146, LOC107420968, LOC107426623, LOC107405905, LOC107425588, LOC107433459, LOC107435928, LOC107404595, LOC107409640, LOC107408244, LOC107409231, LOC107409095, LOC107424811,
LOC107412869, LOC107417655, LOC107426351, LOC107416048, LOC107425583, LOC107432230, LOC107429827, LOC107409743, LOC107409067, LOC107409170, LOC107426919, LOC107408369, LOC107430167, LOC107414623, LOC107406692, LOC107435279, LOC107406958, LOC107404800, LOC107408141, LOC107421758, LOC107408552, LOC107407120, LOC107422240, LOC107409463, LOC107414402,
LOC107406255, LOC107434410, LOC107408003, LOC107425899, LOC107403439, LOC107408081, LOC107409329, LOC107409395, LOC107409675, LOC107403624, LOC107407741, LOC107404543, LOC107407894, LOC107419627, LOC107408484, LOC107408390, LOC107425711, LOC107428122, LOC107407244, LOC107410195, LOC107408302, LOC107428731, LOC107419793, LOC107417910, LOC107411500,
LOC107409321, LOC107424925, LOC107406131, LOC107425246, LOC107403382, LOC107404630, LOC107417179, LOC107403904, LOC107422900, LOC107431785, LOC107422034, LOC107408919, LOC107407612, LOC107430373, LOC107408260, LOC107408584, LOC107406203, LOC107408354, LOC107410219, LOC107413317, LOC107408744, LOC107426029, LOC107423710, LOC107429240, LOC107410733,
LOC107408335, LOC107434829, LOC107409601, LOC107409515, LOC107434716, LOC107421844, LOC107427823, LOC107409256, LOC107409001, LOC107404027, LOC107409326, LOC107423068, LOC107416542, LOC107418553, LOC107418420, LOC107429196, LOC107414998, LOC107408363, LOC107413729, LOC107407441, LOC107412455, LOC107419333, LOC107407919, LOC107414222, LOC107415732,
LOC107423987, LOC107409150, LOC107403587, LOC107413123, LOC107428019, LOC107433599, LOC107419303, LOC107420168, TRNAA-AGC, LOC107430449, LOC107415064, LOC107419931, LOC107429370, LOC107428067, LOC107408125, LOC107407547, LOC107434031, LOC107408060, LOC107435131, LOC107417135, LOC107408737, LOC107431911, LOC107415703, LOC107425732, LOC107407927,
LOC107409238, LOC107433029, LOC107428182, LOC107404235, LOC107407370, LOC107407902, LOC107421213, LOC107426036, LOC107420416, LOC107407548, LOC107431115, LOC107435383, LOC107432006, LOC107407596, LOC107418020, LOC107420542, LOC107435940, LOC107407804, LOC107416046, LOC107426723, LOC107415400, LOC107434810, LOC107427786, LOC107404101, LOC107430434,
LOC107412235, LOC107433353, LOC107409719, LOC107413329, LOC107408457, LOC107412876, LOC107419654, LOC107410826, LOC107427520, LOC107419832, LOC107410506, LOC107423454, LOC107418561, LOC107420957, LOC107429641, LOC107408039, LOC107415807, LOC107429825, LOC107416166, LOC107417509, LOC107433375, LOC107414048, LOC107418321, LOC107411020, LOC107428112,
LOC107407953, LOC107426881, LOC107419757, LOC107403282, LOC107412356, LOC107407356, LOC107427991, LOC107429585, LOC107423875, LOC107408475, LOC107409086, LOC107408679, LOC107424949, LOC107409486, LOC107409686, LOC107408368, LOC107409069, LOC107428395, LOC107415371, LOC107409387, LOC107409251, LOC107407625, LOC107408562, LOC107425317, LOC107433887,
LOC107421769, LOC107408685, LOC107429695, LOC107416066, LOC107407827, LOC107431403, LOC107430079, LOC107431780, LOC107428321, LOC107407858, LOC107435102, LOC107423548, LOC107419487, LOC107419128, LOC107406145, LOC107420705, LOC107409189, LOC107420954, LOC107414289, LOC107417781, LOC107413068, LOC107407828, LOC107418904, LOC107408395, LOC107408619,
LOC107408652, LOC107408353, LOC107420172, LOC107425939, LOC107412200, LOC107435456, LOC107416093, LOC107425267, LOC107422255, LOC107409273, LOC107408184, LOC107404352, LOC107420973, LOC107421199, LOC107420741, LOC107419369, LOC107416413, LOC107428642, LOC107409038, LOC107433041, LOC107428960, LOC107407475, LOC107408391, LOC107409198, LOC107435140,
LOC107409134, LOC107426749, LOC107409068, LOC107426597, LOC107407604, LOC107408295, LOC107414653, LOC107409248, LOC107424522, LOC107423422, LOC107403588, LOC107428345, LOC107430394, LOC107418120, LOC107409549, LOC107429838, LOC107415035, LOC107435249, LOC107416541, LOC107406814, LOC107409583, LOC107406106, LOC107409706, LOC107409400, LOC107427864,
LOC107420408, LOC107435272, LOC107426741, LOC107433602, LOC107407609, LOC107420447, LOC107427797, LOC107406471, LOC107420866, LOC107420593, LOC107408226, LOC107408092, LOC107409607, LOC107416008, LOC107408261, LOC107417555, LOC107430792, LOC107407833, LOC107411261, LOC107416602, LOC107406915, LOC107426282, LOC107415845, LOC107428504, LOC107408903,
LOC107408044, LOC107425019, LOC107420490, LOC107418978, LOC107432280, LOC107406034, LOC107435392, LOC107421623, LOC107409590, LOC107406516, LOC107407626, LOC107429834, LOC107432091, LOC107432070, LOC107409967, LOC107427957, LOC107429559, LOC107417161, LOC107412808, LOC107421046, LOC107429174, LOC107409025, LOC107409616, LOC107405953, LOC107431401,
LOC107403943, LOC107409371, LOC107407258, LOC107432654, LOC107428338, LOC107408036, LOC107412206, LOC107411173, LOC107428584, LOC107408472, LOC107418490, LOC107412712, LOC107435283, LOC107414846, LOC107423066, LOC107408429, LOC107435678, LOC107406925, LOC107428307, LOC107406877, LOC107409294, LOC107416645, LOC107431218, LOC107419844, LOC107411177,
LOC107405430, LOC107411347, LOC107428172, LOC107420966, LOC107409949, LOC107431714, LOC107428385, LOC107408210, LOC107424796, LOC107408668, LOC107409111, LOC107407526, LOC107408626, LOC107422569, LOC107431861, LOC107418782, LOC107432217, LOC107411086, LOC107409228, LOC107434346, LOC107406760, LOC107403997, LOC107428303, LOC107420126, LOC107429637,
LOC107415152, LOC107408684, LOC107417007, LOC107408994, LOC107409366, LOC107412566, LOC107424718, LOC107408487, LOC107430212, LOC107415153, LOC107404695, LOC107408360, LOC107405491, LOC107435851, LOC107408927, LOC107405768, LOC107409803, LOC107408605, LOC107426346, LOC107409647, LOC107415415, LOC107407243, LOC107432031, LOC107414556, LOC107433673,
LOC107430478, LOC107408796, LOC107408061, LOC107416323, LOC107408406, LOC107405680, LOC107427327, LOC107408645, LOC107414934, LOC107405388, LOC107408385, LOC107429707, LOC107407533, LOC107404553, LOC107413105, LOC107422469, LOC107408430, LOC107414695, LOC107407952, LOC107408364, LOC107431363, LOC107421882, LOC107429692, LOC107421770, LOC107416156,
LOC107418100, LOC107430316, LOC107429631, LOC107408536, LOC107416132, LOC107408345, LOC107413434, LOC107425935, LOC107416363, LOC107409260, LOC107417157, LOC107416747, LOC107428972, LOC107434429, LOC107418890, LOC107423037, LOC107418496, LOC107409390, LOC107410176, LOC107408334, LOC107409300, LOC107408228, LOC107428612, LOC107407188, LOC107407984,
LOC107411768, LOC107435635, LOC107421138, LOC107409924, LOC107426948, LOC107422682, LOC107420015, LOC107403430, LOC107425227, LOC107409808, LOC107415358, LOC107405529, LOC107433826, LOC107423917, LOC107410145, LOC107405316, LOC107419717, LOC107413301, LOC107415193, LOC107405525, LOC107417716, LOC107408893, LOC107409568, LOC107409905, LOC107410455,
LOC107417682, LOC107410218, TRNAS-GCU, LOC107433998, LOC107408379, LOC107406394, LOC107409290, LOC107423002, LOC107410537, LOC107421201, LOC107415550, LOC107403362, LOC107409698, LOC107434349, LOC107420730, LOC107419567, LOC107428426, TRNAS-CGA, LOC107433327, LOC107420932, LOC107414371, LOC107419127, LOC107405139, LOC107404321, LOC107410527,
LOC107406751, LOC107419960, LOC107408206, LOC107414985, LOC107419360, LOC107405186, LOC107408423, LOC107408269, LOC107409054, LOC107426855, LOC107413214, LOC107424613, LOC107426091, LOC107408307, LOC107420291, LOC107415501, LOC107415075, LOC107428699, TRNAL-AAG, LOC107429468, LOC107431315, LOC107415583, LOC107413251, LOC107421551, LOC107408127,
LOC107420717, LOC107411623, LOC107407673, LOC107407327, LOC107426680, LOC107423510, LOC107405686, LOC107409119, LOC107420920, LOC107409517, LOC107415762, LOC107412836, LOC107406919, LOC107418232, LOC107416555, LOC107408263, LOC107431231, LOC107416005, LOC107409790, LOC107412256, LOC107416683, LOC107433136, LOC107426233, LOC107407849, LOC107435193,
LOC107408304, LOC107415308, LOC107409397, LOC107407354, LOC107424595, LOC107431400, LOC107431371, LOC107408825, LOC107434309, LOC107408405, LOC107424889, LOC107410924, LOC107408236, LOC107418245, LOC107408470, LOC107418567, LOC107423952, LOC107427489, LOC107421806, LOC107408032, LOC107411609, LOC107412687, LOC107430802, LOC107407734
